Organism: Fibroporia radiculosa. Proteins placed by automatic annotation (unreviewed entries).

Sub-pathway: dUMP from dCTP (dUTP route)
Step 2 of 2: dUTP diphosphatase (EC 3.6.1.23). Genes: FIBRA_05498 (J4G9K7)
  dUTP + H2O = dUMP + diphosphate + H(+) [RHEA:10248]

Pathway: dUMP biosynthesis (pyrimidine metabolism) in Fibroporia radiculosa.
